STX7
Organism: Homo sapiens
Evidence: text mining, prediction, high-throughput screens or automatic expansion of pathway diagrams; not curated as such by hand
Identifier: O15400
Protein name: Syntaxin-7

Text-mined or predicted regulation:
CDK2 (Cyclin-dependent kinase 2) acts on STX7 [NetworKIN; PMID 17570479]
GSK3B (Glycogen synthase kinase-3 beta) acts on STX7 [NetworKIN; PMID 17570479]
IGF1 (Insulin-like growth factor 1) acts on STX7 [REACH, Sparser; PMID 31665227]
MAPK14 (Mitogen-activated protein kinase 14) acts on STX7 [NetworKIN; PMID 17570479]
SGK3 (Serine/threonine-protein kinase Sgk3) acts on STX7 [REACH, Sparser; PMID 31665227]
Transcription factors without a cited paper, each regulates transcription of STX7: CTCF, E2F4, FOS, FOXA1, SPI1, TFAP2C [PAZAR, DoRothEA confidence D]; MEF2B [ReMap, DoRothEA confidence D]; MITF [ARACNe-GTEx, PAZAR, DoRothEA confidence D]
Phosphorylation at Thr78 by CDK2 [KEA; PMID 17570479]; GSK3B [KEA; PMID 17570479]; MAPK14 [KEA; PMID 17570479]
Phosphorylation at Ser126 by SGK3 [REACH, Sparser; PMID 31665227]; IGF1 [REACH, Sparser; PMID 31665227]